Glycogen biosynthesis in Candidatus Nitrospira inopinata

Class: Glycan biosynthesis. Proteins placed by automatic annotation (unreviewed entries).

Member: glucose-1-phosphate adenylyltransferase (EC 2.7.7.27). Genes: glgC (NITINOP_3058, A0A0S4KXV4)
  alpha-D-glucose 1-phosphate + ATP + H(+) = ADP-alpha-D-glucose + diphosphate [RHEA:12120]
Member: starch synthase (EC 2.4.1.21). Genes: glgA (NITINOP_2381, A0A0S4KVH0)
  [(1->4)-alpha-D-glucosyl](n) + ADP-alpha-D-glucose = [(1->4)-alpha-D-glucosyl](n+1) + ADP + H(+) [RHEA:18189]
Other members. Genes: glgB (NITINOP_0017, A0A0S4KTH6)
